Clusters of the STRING functional association network
Organism: Glycine max

Isopenicillin N synthase-like, Fe(2+) 2OG dioxygenase domain: A0A0R0FDC9, A0A0R0FWJ8, A0A0R0I8H8, A0A0R0ITV2, LOC100782970, LOC100816981, LOC100789278, C6TMF5_SOYBN, I1K8Z3_SOYBN, I1KRG9_SOYBN, I1MLV5_SOYBN, I1N751_SOYBN, I1N8V7_SOYBN, K7KB09_SOYBN, K7L8R2_SOYBN, K7MDZ2_SOYBN
Isopenicillin N synthase-like, Fe(2+) 2OG dioxygenase domain: A0A0R0FDC9, A0A0R0FWJ8, A0A0R0ITV2, LOC100816981, C6TMF5_SOYBN, I1K8Z3_SOYBN, I1KRG9_SOYBN, I1MLV5_SOYBN, I1N8V7_SOYBN, K7L8R2_SOYBN, K7MDZ2_SOYBN
Mixed, incl. C-19 gibberellin 2-beta-dioxygenase activity, and Response to iron ion: A0A0R0FWJ8, A0A0R0ITV2, I1K8Z3_SOYBN, I1KRG9_SOYBN, I1MLV5_SOYBN
Translation initiation factor 6, and SBDS protein, C-terminal domain: C6TNW3_SOYBN, I1L3P5_SOYBN, EIF6-2, I1NIE5_SOYBN, K7M771_SOYBN
Mixed, incl. Coumarin biosynthetic process, and Flavonol synthase activity: A0A0R0GLE4, A0A0R0JM10, A0A0R0JYK0, A0A0R0K074, A0A0R0KS32, I1J893_SOYBN, I1JEM1_SOYBN, K7KER3_SOYBN, K7KQ40_SOYBN, K7L2G8_SOYBN, K7L2Y4_SOYBN, K7L9Y6_SOYBN, K7LAQ5_SOYBN, K7MII1_SOYBN
Hormone catabolic process, and Isopenicillin N synthase-like, Fe(2+) 2OG dioxygenase domain: A0A0R0JYK0, A0A0R0KS32, I1J893_SOYBN, K7KER3_SOYBN, K7KQ40_SOYBN, K7L2G8_SOYBN, K7L2Y4_SOYBN, K7MII1_SOYBN
Mixed, incl. Sucrose/H+ symporter, plant, and Sugar transport protein STP/MST-like, plant: STP1, GMSWEET15, MST1, LOC100778885, I1JYH5_SOYBN, I1KB21_SOYBN, GMSWEET21, I1L8D1_SOYBN, SUT1, I1N4Q4_SOYBN, K7M947_SOYBN
Mixed, incl. Phosphatase PHOSPHO-type, and Beta-amylase activity: LOC100778885, I1JYH5_SOYBN, I1L8D1_SOYBN, I1N4Q4_SOYBN, K7M947_SOYBN
Mixed, incl. Sucrose/H+ symporter, plant, and PQ loop repeat: STP1, GMSWEET15, MST1, GMSWEET21, SUT1
Mostly uncharacterized, incl. Fasciclin-like arabinogalactan protein, group A, and Short-chain carboxylesterase activity: A0A0R0EQ45, LOC100787543, LOC100802304, A0A0R0GPI1, LOC100786017, A0A0R0H0W6, LOC100789025, A0A0R0H8E8, A0A0R0HBA5, LOC100790242, LOC106794109, LOC100820290, A0A0R0IFF4, LOC100793847, LOC100807726, LOC100798307, LOC100782044, LOC100814808, LOC100786964, LOC100797528, LOC100794122, LOC100812707, LOC100781675, SCTF-1, I1J9B3_SOYBN, I1JEL8_SOYBN, I1JEM0_SOYBN, I1JEM3_SOYBN, I1JJX3_SOYBN, GMLAX4, I1JTQ3_SOYBN, I1KEE7_SOYBN, I1LD56_SOYBN, I1LEF1_SOYBN, I1LFB3_SOYBN, I1LJU0_SOYBN, I1LLT7_SOYBN, I1LP28_SOYBN, I1LTJ5_SOYBN, I1LVB4_SOYBN, I1M4L7_SOYBN, I1MCV5_SOYBN, I1MEZ4_SOYBN, I1MGR5_SOYBN, I1MRG7_SOYBN, I1MZU2_SOYBN, I1ND44_SOYBN, I1NG21_SOYBN, I1NHC0_SOYBN, K7KVU4_SOYBN, K7LT82_SOYBN, K7LUM7_SOYBN, K7M2G5_SOYBN, K7M862_SOYBN, K7MAD4_SOYBN, K7MBD0_SOYBN, K7MVD3_SOYBN, K7N443_SOYBN, ENOD2A
Mostly uncharacterized, incl. Short-chain carboxylesterase activity, and C2H2-type zinc-finger protein AZF1/2/3-like: A0A0R0EQ45, LOC100787543, LOC100802304, A0A0R0GPI1, LOC100786017, A0A0R0H0W6, A0A0R0H8E8, A0A0R0HBA5, LOC100820290, A0A0R0IFF4, LOC100807726, LOC100798307, LOC100782044, LOC100814808, LOC100786964, LOC100797528, LOC100794122, LOC100812707, LOC100781675, SCTF-1, I1J9B3_SOYBN, I1JEM3_SOYBN, I1JJX3_SOYBN, GMLAX4, I1JTQ3_SOYBN, I1KEE7_SOYBN, I1LD56_SOYBN, I1LEF1_SOYBN, I1LFB3_SOYBN, I1LJU0_SOYBN, I1LLT7_SOYBN, I1LP28_SOYBN, I1LTJ5_SOYBN, I1LVB4_SOYBN, I1M4L7_SOYBN, I1MCV5_SOYBN, I1MEZ4_SOYBN, I1MGR5_SOYBN, I1MRG7_SOYBN, I1MZU2_SOYBN, I1ND44_SOYBN, I1NG21_SOYBN, I1NHC0_SOYBN, K7KVU4_SOYBN, K7LT82_SOYBN, K7LUM7_SOYBN, K7M2G5_SOYBN, K7M862_SOYBN, K7MAD4_SOYBN, K7MBD0_SOYBN, K7MVD3_SOYBN, K7N443_SOYBN, ENOD2A
Mixed, incl. Short-chain carboxylesterase activity, and C2H2-type zinc-finger protein AZF1/2/3-like: A0A0R0EQ45, LOC100787543, A0A0R0GPI1, A0A0R0H8E8, A0A0R0IFF4, LOC100798307, LOC100814808, LOC100812707, SCTF-1, GMLAX4, I1JTQ3_SOYBN, I1KEE7_SOYBN, I1LD56_SOYBN, I1LEF1_SOYBN, I1LLT7_SOYBN, I1LP28_SOYBN, I1MCV5_SOYBN, I1MZU2_SOYBN, I1NG21_SOYBN, I1NHC0_SOYBN, K7KVU4_SOYBN, K7LUM7_SOYBN, K7M2G5_SOYBN, K7MBD0_SOYBN, K7MVD3_SOYBN, ENOD2A
Mixed, incl. C2H2-type zinc-finger protein AZF1/2/3-like, and Wound-induced protein WI12: A0A0R0EQ45, LOC100787543, A0A0R0GPI1, LOC100798307, LOC100814808, LOC100812707, SCTF-1, I1JTQ3_SOYBN, I1LEF1_SOYBN, I1LLT7_SOYBN, I1MZU2_SOYBN, I1NG21_SOYBN, K7KVU4_SOYBN, K7MBD0_SOYBN, K7MVD3_SOYBN, ENOD2A
Mixed, incl. Wound-induced protein WI12, and C2H2-type zinc-finger protein AZF1/2/3-like: A0A0R0GPI1, LOC100798307, LOC100814808, LOC100812707, SCTF-1, I1LLT7_SOYBN, I1NG21_SOYBN, K7KVU4_SOYBN, K7MBD0_SOYBN, ENOD2A
Mixed, incl. Wound-induced protein WI12, and C2H2-type zinc-finger protein AZF1/2/3-like: LOC100812707, I1LLT7_SOYBN, I1NG21_SOYBN, K7KVU4_SOYBN, ENOD2A
Mixed, incl. Wound-induced protein WI12, and C2H2-type zinc-finger protein AZF1/2/3-like: A0A0R0GPI1, LOC100798307, LOC100814808, SCTF-1, K7MBD0_SOYBN
AB hydrolase 4 family, and Formin-like family, plant: A0A0R0H8E8, A0A0R0IFF4, GMLAX4, I1KEE7_SOYBN, I1LP28_SOYBN, I1MCV5_SOYBN
Mixed, incl. Strigolactone metabolic process, and Dimerisation domain: LOC100802304, LOC100786017, A0A0R0HBA5, LOC100820290, LOC100807726, LOC100786964, LOC100797528, LOC100794122, LOC100781675, I1J9B3_SOYBN, I1JJX3_SOYBN, I1LFB3_SOYBN, I1LJU0_SOYBN, I1LTJ5_SOYBN, I1M4L7_SOYBN, I1MEZ4_SOYBN, I1MGR5_SOYBN, I1MRG7_SOYBN, K7LT82_SOYBN, K7M862_SOYBN, K7N443_SOYBN
Mixed, incl. Strigolactone metabolic process, and Dimerisation domain: LOC100786017, A0A0R0HBA5, LOC100807726, LOC100794122, I1J9B3_SOYBN, I1JJX3_SOYBN, I1LFB3_SOYBN, I1LJU0_SOYBN, I1LTJ5_SOYBN, I1M4L7_SOYBN, I1MEZ4_SOYBN, I1MGR5_SOYBN, I1MRG7_SOYBN, K7LT82_SOYBN, K7M862_SOYBN, K7N443_SOYBN
Mixed, incl. Strigolactone metabolic process, and Dimerisation domain: A0A0R0HBA5, LOC100794122, I1JJX3_SOYBN, I1LTJ5_SOYBN, I1M4L7_SOYBN, I1MEZ4_SOYBN, I1MGR5_SOYBN, I1MRG7_SOYBN, K7LT82_SOYBN, K7M862_SOYBN, K7N443_SOYBN
Dimerisation domain: LOC100794122, I1JJX3_SOYBN, I1MEZ4_SOYBN, K7LT82_SOYBN, K7M862_SOYBN
Toxin catabolic process, and Non-haem dioxygenase in morphine synthesis N-terminal: A0A0R0GD17, A0A0R4J2N9, I1K3B8_SOYBN, SAN1B, GSTU62
Mixed, incl. Late embryogenesis abundant protein, and Phytoalexin biosynthetic process: A0A0R0FRR3, LOC100777767, C6SZ33_SOYBN, C6T331_SOYBN, C6ZRU9_SOYBN, I1JKJ6_SOYBN, K7LKY1_SOYBN
Mixed, incl. N-terminal C2 in EEIG1 and EHBP1 proteins, and Protein Networked (NET), actin-binding (NAB) domain: A0A0R0EW54, A0A0R0GIK3, A0A0R0HJP9, A0A0R0HRT4, A0A0R0HYA9, LOC100800693, LOC100811378, A0A0R0JZE7, A0A0R0LAY5, A0A0R0LFC6, A0A0R0LNN2, I1JA55_SOYBN, I1JAN2_SOYBN, I1JB16_SOYBN, I1K4E8_SOYBN, I1K528_SOYBN, I1K6B1_SOYBN, I1K6K8_SOYBN, I1KP86_SOYBN, I1KWP9_SOYBN, I1LDS0_SOYBN, I1LFU8_SOYBN, I1LFX6_SOYBN, I1LGG9_SOYBN, I1LJ28_SOYBN, I1LJJ0_SOYBN, I1MPU8_SOYBN, I1N1V5_SOYBN, I1NIW1_SOYBN, K7K1D3_SOYBN, K7K7H5_SOYBN, K7KLP0_SOYBN, K7L4I2_SOYBN, K7L9D7_SOYBN, K7LDT6_SOYBN, K7MIC8_SOYBN, K7MKZ0_SOYBN, K7MME8_SOYBN, K7MMM6_SOYBN, K7MTV9_SOYBN, K7MV72_SOYBN, K7MVG3_SOYBN, K7N3P7_SOYBN
Mixed, incl. Protein Networked (NET), actin-binding (NAB) domain, and Uncharacterized protein At3g49055-like: A0A0R0EW54, A0A0R0GIK3, A0A0R0HJP9, A0A0R0HRT4, A0A0R0HYA9, LOC100800693, LOC100811378, A0A0R0JZE7, A0A0R0LAY5, A0A0R0LNN2, I1K4E8_SOYBN, I1K6B1_SOYBN, I1LFX6_SOYBN, I1N1V5_SOYBN, I1NIW1_SOYBN, K7K1D3_SOYBN, K7KLP0_SOYBN, K7L4I2_SOYBN, K7MKZ0_SOYBN, K7MME8_SOYBN, K7MMM6_SOYBN, K7MTV9_SOYBN
Mixed, incl. Protein Networked (NET), actin-binding (NAB) domain, and Uncharacterized protein At4g38062-like: A0A0R0EW54, A0A0R0GIK3, A0A0R0HJP9, A0A0R0HRT4, A0A0R0HYA9, LOC100811378, A0A0R0JZE7, A0A0R0LAY5, A0A0R0LNN2, I1LFX6_SOYBN, I1N1V5_SOYBN, I1NIW1_SOYBN, K7K1D3_SOYBN, K7KLP0_SOYBN, K7MKZ0_SOYBN, K7MME8_SOYBN, K7MTV9_SOYBN
Mixed, incl. Protein Networked (NET), actin-binding (NAB) domain, and Uncharacterized protein At4g38062-like: A0A0R0EW54, A0A0R0HRT4, A0A0R0JZE7, A0A0R0LAY5, A0A0R0LNN2, I1LFX6_SOYBN, I1N1V5_SOYBN, I1NIW1_SOYBN, K7KLP0_SOYBN, K7MME8_SOYBN, K7MTV9_SOYBN
Mixed, incl. Regulation of protein import into nucleus, and WEB family: A0A0R0JZE7, A0A0R0LAY5, A0A0R0LNN2, I1LFX6_SOYBN, I1NIW1_SOYBN
Regulation of protein import into nucleus, and Uncharacterized protein At3g49055-like: LOC100800693, I1K4E8_SOYBN, I1K6B1_SOYBN, K7L4I2_SOYBN, K7MMM6_SOYBN
Mixed, incl. Protein crowded nuclei, and N-terminal C2 in EEIG1 and EHBP1 proteins: A0A0R0LFC6, I1JA55_SOYBN, I1JAN2_SOYBN, I1JB16_SOYBN, I1K528_SOYBN, I1K6K8_SOYBN, I1KP86_SOYBN, I1KWP9_SOYBN, I1LFU8_SOYBN, I1LGG9_SOYBN, I1LJ28_SOYBN, I1LJJ0_SOYBN, K7K7H5_SOYBN, K7L9D7_SOYBN, K7MIC8_SOYBN, K7MV72_SOYBN, K7MVG3_SOYBN, K7N3P7_SOYBN
Protein crowded nuclei, and N-terminal C2 in EEIG1 and EHBP1 proteins: A0A0R0LFC6, I1JAN2_SOYBN, I1JB16_SOYBN, I1K6K8_SOYBN, I1KP86_SOYBN, I1KWP9_SOYBN, I1LFU8_SOYBN, I1LGG9_SOYBN, I1LJJ0_SOYBN, K7MV72_SOYBN, K7N3P7_SOYBN
Protein crowded nuclei, and N-terminal C2 in EEIG1 and EHBP1 proteins: A0A0R0LFC6, I1JAN2_SOYBN, I1K6K8_SOYBN, I1KP86_SOYBN, I1LFU8_SOYBN, K7MV72_SOYBN
Mixed, incl. Uncharacterized protein At4g38062-like, and Protein crowded nuclei: I1JA55_SOYBN, I1K528_SOYBN, I1LJ28_SOYBN, K7K7H5_SOYBN, K7L9D7_SOYBN, K7MIC8_SOYBN, K7MVG3_SOYBN
Mixed, incl. Interactor of constitutive active ROPs, and WEB family: A0A0R0GDH2, A0A0R0GQX3, A0A0R0H659, A0A0R0HHC1, I1J507_SOYBN, I1JJK4_SOYBN, I1JPJ5_SOYBN, I1KB60_SOYBN, I1KGU5_SOYBN, I1KNL9_SOYBN, I1KVK5_SOYBN, I1KYL0_SOYBN, I1L046_SOYBN, I1L4R9_SOYBN, I1LAZ9_SOYBN, I1LKU4_SOYBN, I1LP66_SOYBN, I1LQZ8_SOYBN, I1LRE3_SOYBN, I1LSP8_SOYBN, I1LZ12_SOYBN, I1M2N0_SOYBN, I1M4N8_SOYBN, I1MFT1_SOYBN, I1MMF3_SOYBN, I1MQX2_SOYBN, I1N092_SOYBN, I1NEV1_SOYBN, K7KJ54_SOYBN, K7LHI3_SOYBN, K7LRU9_SOYBN, K7LWZ4_SOYBN, K7M9L2_SOYBN, K7M9U8_SOYBN, K7MH50_SOYBN, K7MYZ4_SOYBN
Mixed, incl. Interactor of constitutive active ROPs, and WEB family: A0A0R0GQX3, I1J507_SOYBN, I1JJK4_SOYBN, I1JPJ5_SOYBN, I1KGU5_SOYBN, I1KVK5_SOYBN, I1KYL0_SOYBN, I1L046_SOYBN, I1L4R9_SOYBN, I1LAZ9_SOYBN, I1LKU4_SOYBN, I1LP66_SOYBN, I1LQZ8_SOYBN, I1LRE3_SOYBN, I1LSP8_SOYBN, I1LZ12_SOYBN, I1M2N0_SOYBN, I1M4N8_SOYBN, I1MMF3_SOYBN, I1MQX2_SOYBN, I1N092_SOYBN, I1NEV1_SOYBN, K7KJ54_SOYBN, K7LHI3_SOYBN, K7LRU9_SOYBN, K7LWZ4_SOYBN, K7M9L2_SOYBN, K7MH50_SOYBN, K7MYZ4_SOYBN
Mixed, incl. Interactor of constitutive active ROPs, and WEB family: A0A0R0GQX3, I1J507_SOYBN, I1JJK4_SOYBN, I1JPJ5_SOYBN, I1KGU5_SOYBN, I1KVK5_SOYBN, I1KYL0_SOYBN, I1LAZ9_SOYBN, I1LKU4_SOYBN, I1LP66_SOYBN, I1LRE3_SOYBN, I1LSP8_SOYBN, I1LZ12_SOYBN, I1M2N0_SOYBN, I1M4N8_SOYBN, I1MMF3_SOYBN, I1MQX2_SOYBN, I1N092_SOYBN, K7KJ54_SOYBN, K7LHI3_SOYBN, K7LWZ4_SOYBN, K7M9L2_SOYBN, K7MYZ4_SOYBN
Mixed, incl. Interactor of constitutive active ROPs, and Synaptonemal complex: A0A0R0GQX3, I1JJK4_SOYBN, I1JPJ5_SOYBN, I1KVK5_SOYBN, I1KYL0_SOYBN, I1LAZ9_SOYBN, I1LKU4_SOYBN, I1LP66_SOYBN, I1LRE3_SOYBN, I1LSP8_SOYBN, I1LZ12_SOYBN, I1M4N8_SOYBN, I1N092_SOYBN, K7KJ54_SOYBN, K7LHI3_SOYBN, K7LWZ4_SOYBN
Mixed, incl. Interactor of constitutive active ROPs, and Synaptonemal complex: A0A0R0GQX3, I1JJK4_SOYBN, I1JPJ5_SOYBN, I1KVK5_SOYBN, I1KYL0_SOYBN, I1LKU4_SOYBN, I1LP66_SOYBN, I1LRE3_SOYBN, I1M4N8_SOYBN, K7KJ54_SOYBN, K7LHI3_SOYBN
Mixed, incl. Synaptonemal complex, and Interactor of constitutive active ROPs: A0A0R0GQX3, I1KYL0_SOYBN, I1LRE3_SOYBN, K7KJ54_SOYBN, K7LHI3_SOYBN
Mixed, incl. Synaptonemal complex, and Interactor of constitutive active ROPs: I1LAZ9_SOYBN, I1LSP8_SOYBN, I1LZ12_SOYBN, I1N092_SOYBN, K7LWZ4_SOYBN
